# Protein homeostasis > protein quality control > ER Quality Control (ERQC) machinery > BiP chaperone system > ERdj3B-BiP-SDF2 chaperone complex > component SDF2

Organism: Salvia bowleyana
Source: MapMan bin assignment (PLAZA 5.0)

Genes assigned to this bin (1):
- SalBow7G4756

Identifier: 19.1.1.2.1.3
Parent bin: Protein homeostasis > protein quality control > ER Quality Control (ERQC) machinery > BiP chaperone system > ERdj3B-BiP-SDF2 chaperone complex
